5-methoxycarbonylmethyl-2-thiouridine-tRNA biosynthesis in Apaloderma vittatum

Class: tRNA modification. Proteins placed by automatic annotation (unreviewed entries).

Other members. Genes: N311_07309 (A0A091MZ37), N311_06396 (A0A091NQD4), N311_07062 (A0A091NQU8), N311_09187 (A0A091NUC2)
